# Central carbon metabolism in cancer - Desmodus rotundus (common vampire bat)
KEGG pathway dro05230
Organism: Desmodus rotundus (common vampire bat) (Eukaryotes > Animals > Mammals > Chiroptera)
Genes are placed on KEGG's reference pathway by orthology. The organism may not use every step.
Class: Human Diseases > Cancer: overview

Interactions and regulation (reference wiring, genes placed by orthology)
  Key: -> activation, -| inhibition, => induced expression, =| repressed expression, --- binding, -+- dissociation, ..> indirect effect, -/- lost interaction, ... state change.
  TP53 -> SCO2 (indirect effect)
  SIRT6 -| MYC; HIF1A
  KIT group (KIT, MET, RET, EGFR, ERBB2, NTRK1, NTRK3, PDGFRA, PDGFRB, FGFR1, FGFR2, FLT3) -> HRAS group (HRAS, KRAS, NRAS, 112304041 [KRAS]) (indirect effect)
  HRAS group -> RAF1
  RAF1 -> MAP2K1/MAP2K2 (phosphorylation)
  MAP2K1/MAP2K2 -> MAPK1/MAPK3 (phosphorylation)
  MAPK1/MAPK3 -> MYC (phosphorylation)
  MYC => GLS/GLS2; SLC1A5; SLC2A2; SLC2A1; HK2 group (HK2, HK1, HKDC1, HK3); PGAM2/PGAM1/112307079 [PGAM]; PKM; LDHAL6B group (LDHAL6B, LDHB, 112303278 [LDH], 112303279 [LDH])
  TP53 -/- SCO2
  TP53 -/- G6PD; SLC2A1/SLC2A2
  SIRT6 -/- MYC; HIF1A
  HIF1A => SLC2A1; HK2 group; PGAM2/PGAM1/112307079 [PGAM]; LDHAL6B group; PKM; PFKL/PFKM/PFKP; PDK1
  EGFR -> PIK3CD group (PIK3CD, PIK3CA, PIK3CB, PIK3R2, PIK3R3, PIK3R1) (indirect effect)
  PIK3CD group -> AKT1/AKT3/AKT2 (indirect effect)
  AKT1/AKT3/AKT2 -> MTOR (indirect effect)
  MTOR -> HIF1A; SLC7A5 (indirect effect)
  ERBB2 -> PIK3CD group (indirect effect)
  MET -> PIK3CD group (indirect effect)
  TP53 -/- TIGAR; PTEN
  PDK1 -| PDHA1/PDHA2/PDHB

Genes
  LDHAL6B (112297141): L-lactate dehydrogenase A-like 6B isoform X1 [K00016; EC 1.1.1.27]
  112303278: L-lactate dehydrogenase A chain isoform X1 [K00016; EC 1.1.1.27]
  112303279: L-lactate dehydrogenase C chain isoform X1 [K00016; EC 1.1.1.27]
  LDHB (112318301): L-lactate dehydrogenase B chain [K00016; EC 1.1.1.27]
  IDH2 (112306006): isocitrate dehydrogenase [NADP], mitochondrial [K00031; EC 1.1.1.42]
  IDH1 (112307833): isocitrate dehydrogenase [NADP] cytoplasmic [K00031; EC 1.1.1.42]
  G6PD (112296260): glucose-6-phosphate 1-dehydrogenase isoform X1 [K00036; EC 1.1.1.49, 1.1.1.363]
  PDHA1 (112313353): pyruvate dehydrogenase E1 component subunit alpha, somatic form, mitochondrial [K00161; EC 1.2.4.1]
  PDHA2 (112317856): pyruvate dehydrogenase E1 component subunit alpha, testis-specific form, mitochondrial isoform X1 [K00161; EC 1.2.4.1]
  PDHB (112301271): pyruvate dehydrogenase E1 component subunit beta, mitochondrial [K00162; EC 1.2.4.1]
  HK2 (112302963): hexokinase-2 [K00844; EC 2.7.1.1]
  HK1 (112305499): hexokinase-1 [K00844; EC 2.7.1.1]
  HKDC1 (112305506): putative hexokinase HKDC1 [K00844; EC 2.7.1.1]
  HK3 (112320357): hexokinase-3 isoform X1 [K00844; EC 2.7.1.1]
  PFKL (112304363): ATP-dependent 6-phosphofructokinase, liver type [K00850; EC 2.7.1.11]
  PFKM (112318282): ATP-dependent 6-phosphofructokinase, muscle type [K00850; EC 2.7.1.11]
  PFKP (112323052): ATP-dependent 6-phosphofructokinase, platelet type [K00850; EC 2.7.1.11]
  PKM (112301834): pyruvate kinase PKM isoform X1 [K00873; EC 2.7.1.40]
  PIK3CD (112299448): phosphatidylinositol 4,5-bisphosphate 3-kinase catalytic subunit delta isoform [K00922; EC 2.7.1.153]
  PIK3CA (112307667): phosphatidylinositol 4,5-bisphosphate 3-kinase catalytic subunit alpha isoform [K00922; EC 2.7.1.153]
  PIK3CB (112310002): phosphatidylinositol 4,5-bisphosphate 3-kinase catalytic subunit beta isoform isoform X1 [K00922; EC 2.7.1.153]
  PTEN (112307354): phosphatidylinositol 3,4,5-trisphosphate 3-phosphatase and dual-specificity protein phosphatase PTEN [K01110; EC 3.1.3.16, 3.1.3.48, 3.1.3.67]
  GLS (112307781): glutaminase kidney isoform, mitochondrial isoform X1 [K01425; EC 3.5.1.2]
  GLS2 (112319120): glutaminase liver isoform, mitochondrial isoform X1 [K01425; EC 3.5.1.2]
  PGAM2 (112306967): phosphoglycerate mutase 2 [K01834; EC 5.4.2.11]
  112307079: phosphoglycerate mutase 1-like [K01834; EC 5.4.2.11]
  PGAM1 (112307099): phosphoglycerate mutase 1 [K01834; EC 5.4.2.11]
  PIK3R2 (112305224): phosphatidylinositol 3-kinase regulatory subunit beta [K02649]
  PIK3R3 (112314466): phosphoinositide-3-kinase regulatory subunit alpha/beta/delta [K02649]
  PIK3R1 (112321016): phosphatidylinositol 3-kinase regulatory subunit alpha isoform X1 [K02649]
  HRAS (112317099): GTPase HRas isoform X1 [K02833]
  NTRK1 (112315668): high affinity nerve growth factor receptor [K03176; EC 2.7.10.1]
  EGFR (112306912): epidermal growth factor receptor [K04361; EC 2.7.10.1]
  FGFR1 (112306733): fibroblast growth factor receptor 1 isoform X1 [K04362; EC 2.7.10.1]
  PDGFRA (112316918): platelet-derived growth factor receptor alpha [K04363; EC 2.7.10.1]
  RAF1 (112301126): RAF proto-oncogene serine/threonine-protein kinase isoform X1 [K04366; EC 2.7.11.1]
  MAP2K1 (112311345): dual specificity mitogen-activated protein kinase kinase 1 [K04368; EC 2.7.12.2]
  MAP2K2 (112312483): dual specificity mitogen-activated protein kinase kinase 2 [K04369; EC 2.7.12.2]
  MAPK1 (112301746): mitogen-activated protein kinase 1 [K04371; EC 2.7.11.24]
  MAPK3 (112304801): mitogen-activated protein kinase 3 [K04371; EC 2.7.11.24]
  MYC (112315592): myc proto-oncogene protein [K04377]
  TP53 (112308825): cellular tumor antigen p53 [K04451]
  AKT1 (112311458): RAC-alpha serine/threonine-protein kinase isoform X1 [K04456; EC 2.7.11.1]
  AKT3 (112318919): RAC-gamma serine/threonine-protein kinase [K04456; EC 2.7.11.1]
  AKT2 (112320130): RAC-beta serine/threonine-protein kinase [K04456; EC 2.7.11.1]
  ERBB2 (112316215): receptor tyrosine-protein kinase erbB-2 [K05083; EC 2.7.10.1]
  PDGFRB (112319577): platelet-derived growth factor receptor beta [K05089; EC 2.7.10.1]
  KIT (112316812): LOW QUALITY PROTEIN: mast/stem cell growth factor receptor Kit [K05091; EC 2.7.10.1]
  FLT3 (112323198): receptor-type tyrosine-protein kinase FLT3 [K05092; EC 2.7.10.1]
  FGFR2 (112300272): fibroblast growth factor receptor 2 isoform X1 [K05093; EC 2.7.10.1]
  MET (112300421): hepatocyte growth factor receptor [K05099; EC 2.7.10.1]
  NTRK3 (112305916): NT-3 growth factor receptor isoform X1 [K05101; EC 2.7.10.1]
  RET (112305517): proto-oncogene tyrosine-protein kinase receptor Ret isoform X1 [K05126; EC 2.7.10.1]
  SLC1A5 (112312819): neutral amino acid transporter B(0) isoform X1 [K05616]
  MTOR (112299108): serine/threonine-protein kinase mTOR isoform X1 [K07203; EC 2.7.11.1]
  SLC2A1 (112299413): solute carrier family 2, facilitated glucose transporter member 1 [K07299]
  SLC2A2 (112304870): solute carrier family 2, facilitated glucose transporter member 2 [K07593]
  112304041: GTPase KRas [K07827]
  KRAS (112318275): LOW QUALITY PROTEIN: GTPase KRas [K07827]
  NRAS (112313707): GTPase NRas [K07828]
  SLC16A3 (112298727): monocarboxylate transporter 4 [K08180]
  HIF1A (112311145): hypoxia-inducible factor 1-alpha [K08268]
  SIRT3 (112317110): NAD-dependent protein deacetylase sirtuin-3, mitochondrial [K11413; EC 2.3.1.286]
  SIRT6 (112312652): LOW QUALITY PROTEIN: NAD-dependent protein deacetylase sirtuin-6 [K11416; EC 2.3.1.286]
  PDK1 (112305775): pyruvate dehydrogenase (acetyl-transferring) kinase isozyme 1, mitochondrial isoform X1 [K12077; EC 2.7.11.2]
  GCK (112306978): glucokinase [K12407; EC 2.7.1.2]
  SLC7A5 (112300699): large neutral amino acids transporter small subunit 1 [K13780]
  TIGAR (112312914): fructose-2,6-bisphosphatase TIGAR [K14634; EC 3.1.3.46]
  SCO2 (112321751): protein SCO2 [K23755]
